Organism: Caballeronia humi. Proteins placed by automatic annotation (unreviewed entries).

Sub-pathway: betaine from betaine aldehyde
Step 1 of 1: betaine-aldehyde dehydrogenase (EC 1.2.1.8); choline dehydrogenase (EC 1.1.99.1). Genes: betA (AWB65_06186, A0A158J9K8)
  betaine aldehyde + NAD(+) + H2O = glycine betaine + NADH + 2 H(+) [RHEA:15305]
  choline + A = betaine aldehyde + AH2 [RHEA:17433]
Step 1 of 1: betaine-aldehyde dehydrogenase (EC 1.2.1.8). Genes: betB (AWB65_06187, A0A158J926)
  betaine aldehyde + NAD(+) + H2O = glycine betaine + NADH + 2 H(+) [RHEA:15305]
  betaine aldehyde + NADP(+) + H2O = glycine betaine + NADPH + 2 H(+) [RHEA:30067]

Not placed at a step:
Other members. Genes: betI (AWB65_06188, A0A158J9D5)

Pathway: betaine biosynthesis via choline pathway (amine and polyamine biosynthesis) in Caballeronia humi.
